Gut microbiome atlas model msp_1827: Aminoacyl-tRNA biosynthesis
Organism: unclassified Bacteroidales (metagenomic species pangenome msp_1827)
18 reactions.
The model file names no subsystems; reactions are grouped by the subsystem or pathway that their identifiers have in BiGG, VMH, KEGG or MetaCyc, so a group may be only a fragment of its pathway.

- ATP + H+ + L-Tyrosine + tRNA(Tyr) → PPi + AMP + L-Tyrosyl-tRNA(Tyr) in the cytosol. L-Tyrosine:tRNA(Tyr) ligase (AMP-forming) (EC 6.1.1.1), no gene assigned.
- ATP + L-Alanine + H+ + tRNA(Ala) → PPi + AMP + L-Alanyl-tRNA in the cytosol. L-Alanine:tRNA(Ala) ligase (AMP-forming) (EC 6.1.1.7), no gene assigned.
- ATP + L-Arginine + H+ + tRNA(Arg) → PPi + AMP + L-Arginyl-tRNA in the cytosol. L-Arginine:tRNA(Arg) ligase (AMP-forming) (EC 6.1.1.19), no gene assigned.
- ATP + H+ + L-Asparagine + tRNA(Asn) → PPi + AMP + Asn-tRNA(Asn) in the cytosol. L-Asparagine:tRNA(Asn) ligase (AMP-forming) (EC 6.1.1.22), no gene assigned.
- ATP + H+ + L-Cysteine + tRNA(Cys) → PPi + AMP + L-Cysteinyl-tRNA(Cys) in the cytosol. L-Cysteine:tRNA(Cys) ligase (AMP-forming) (EC 6.1.1.16), no gene assigned.
- ATP + L-Glutamine + H+ + tRNA(Gln) → PPi + AMP + Gln-tRNA(Gln) in the cytosol. L-Glutamine:tRNA(Gln) ligase (AMP-forming) (EC 6.1.1.18), no gene assigned.
- ATP + Glycine + H+ + tRNA(Gly) → PPi + AMP + Glycyl-tRNA(Gly) in the cytosol. Glycine:tRNA(Gly) ligase (AMP-forming) (EC 6.1.1.14), no gene assigned.
- ATP + H+ + L-Histidine + tRNA(His) → PPi + AMP + L-Histidyl-tRNA(His) in the cytosol. L-Histidine:tRNA(His) ligase (AMP-forming) (EC 6.1.1.21), no gene assigned.
- ATP + H+ + L-Isoleucine + tRNA(Ile) → PPi + AMP + L-Isoleucyl-tRNA(Ile) in the cytosol. L-Isoleucine:tRNA(Ile) ligase (AMP-forming) (EC 6.1.1.5), no gene assigned.
- ATP + H+ + L-Leucine + tRNA(Leu) → PPi + AMP + L-Leucyl-tRNA in the cytosol. L-Leucine:tRNA(Leu) ligase (AMP-forming) (EC 6.1.1.4), no gene assigned.
- ATP + L-Methionine + H+ + tRNA(Met) → PPi + AMP + L-Methionyl-tRNA in the cytosol. L-Methionine:tRNAMet ligase (AMP-forming) (EC 6.1.1.10), no gene assigned.
- ATP + L-Phenylalanine + H+ + tRNA(Phe) → PPi + AMP + L-Phenylalanyl-tRNA(Phe) in the cytosol. L-Phenylalanine:tRNA(Ala) ligase (AMP-forming) (EC 6.1.1.20), no gene assigned.
- ATP + H+ + L-Proline + tRNA(Pro) → PPi + AMP + L-Prolyl-tRNA(Pro) in the cytosol. L-Proline:tRNA(Pro) ligase (AMP-forming) (EC 6.1.1.15), no gene assigned.
- ATP + L-Serine + tRNA(Ser) → PPi + AMP + L-Seryl-tRNA(Ser) in the cytosol. L-Serine:tRNA(Ser) ligase (AMP-forming) (EC 6.1.1.11), no gene assigned.
- ATP + L-Threonine + tRNA(Thr) → PPi + AMP + L-Threonyl-tRNA(Thr) in the cytosol. L-Threonine:tRNA(Thr) ligase (AMP-forming) (EC 6.1.1.3), no gene assigned.
- ATP + L-Tryptophan + H+ + tRNA(Trp) → PPi + AMP + L-Tryptophanyl-tRNA(Trp) in the cytosol. L-Tryptophan -tRNA(Trp) ligase (AMP-forming) (EC 6.1.1.2), no gene assigned.
- ATP + H+ + L-Valine + tRNA(Val) → PPi + AMP + L-Valyl-tRNA(Val) in the cytosol. L-Valine:tRNAVal ligase (AMP-forming) (EC 6.1.1.9), no gene assigned.
- ATP + L-Aspartate + H+ + tRNA(Asp) → PPi + AMP + L-Aspartyl-tRNA(Asp) in the cytosol. L-Aspartate:tRNA(Asp) ligase (AMP-forming) (EC 6.1.1.12, 6.1.1.23), no gene assigned.